Protein biosynthesis > organelle machinery > plastidial ribosome biogenesis > rRNA maturation > endoribonuclease (SOT1)
Beta vulgaris subsp. vulgaris, MapMan bin assignment (MapMan store resource 534)

Identifier: 17.6.2.1.4
Parent bin: Protein biosynthesis > organelle machinery > plastidial ribosome biogenesis > rRNA maturation

Genes assigned to this bin (1):
- bv5_106410_jenq
